Complex: Predicted complex CCDC70-SAP30BP-TBC1D10B
Organism: Homo sapiens
Complex Portal accession: CPX-15025

Components:
TBC1D10B (TBC1 domain family member 10B, UniProt Q4KMP7)
CCDC70 (Coiled-coil domain-containing protein 70, UniProt Q6NSX1)
SAP30BP (SAP30-binding protein, UniProt Q9UHR5)

hu.MAP: huMAP3_12649.1
Evidence: machine learning method evidence used in automatic assertion (ECO:0008004)